Pathway: Two-component system - Haloarcula taiwanensis
KEGG pathway hta02020
Organism: Haloarcula taiwanensis (Prokaryotes > Archaea > Methanobacteriota > Haloarcula)
Derived from the reference map by orthology, which does not show that the pathway is active here.
Class: Environmental Information Processing > Signal transduction

[Interactions and regulation (reference wiring, genes placed by orthology)]
- The complex of BVU17_12995 [cheA] + BVU17_00065 [mcp] group (BVU17_00065 [mcp], BVU17_00225 [mcp], BVU17_02575 [mcp], BVU17_03815 [mcp], BVU17_05490 [mcp], BVU17_06140 [mcp], BVU17_06575 [mcp], BVU17_07765 [mcp], BVU17_11140 [mcp], BVU17_11695 [mcp], BVU17_11720 [mcp], BVU17_12500 [mcp], BVU17_13890 [mcp], BVU17_14220 [mcp], BVU17_17115 [mcp]) + BVU17_10045 [cheW]/BVU17_12985 [cheW] activates BVU17_12945 [cheY] and BVU17_12990 [cheB] by phosphorylation.
- BVU17_12990 [cheB] inhibits BVU17_00065 [mcp] group by demethylation.
- BVU17_13000 [cheR] activates BVU17_00065 [mcp] group by methylation.

[Genes]
- BVU17_10145: phosphate ABC transporter substrate-binding protein [K02040]
- BVU17_12740: phosphate ABC transporter substrate-binding protein [K02040]
- BVU17_11135: cytochrome AA3 biosynthesis protein [K02259; EC 1.17.99.9]
- BVU17_10010: glycoside hydrolase 68 family protein [K00692; EC 2.4.1.10]
- BVU17_15290: CoA ester lyase [K01644; EC 4.1.3.34]
- BVU17_03995: triphosphoribosyl-dephospho-CoA synthase [K05966; EC 2.4.2.52]
- BVU17_08685: nitrate reductase [K00370; EC 1.7.5.1, 1.7.99.-]
- BVU17_08690: respiratory nitrate reductase subunit beta [K00371; EC 1.7.5.1, 1.7.99.-]
- BVU17_14775: transcriptional regulator [K04751]
- BVU17_00310: type I glutamate--ammonia ligase [K01915; EC 6.3.1.2]
- BVU17_11175: serine--pyruvate aminotransferase [K02106]
- BVU17_03525: acetyl-CoA acetyltransferase [K00626; EC 2.3.1.9]
- BVU17_07450: 3-ketoacyl-CoA thiolase [K00626; EC 2.3.1.9]
- BVU17_07595: 3-ketoacyl-CoA thiolase [K00626; EC 2.3.1.9]
- BVU17_15230: 3-ketoacyl-CoA thiolase [K00626; EC 2.3.1.9]
- BVU17_17355: 3-ketoacyl-CoA thiolase [K00626; EC 2.3.1.9]
- BVU17_13000: chemotaxis protein CheR [K00575; EC 2.1.1.80]
- BVU17_00065: histidine kinase [K03406]
- BVU17_00225: methyl-accepting chemotaxis protein [K03406]
- BVU17_02575: chemotaxis protein [K03406]
- BVU17_03815: histidine kinase [K03406]
- BVU17_05490: chemotaxis protein [K03406]
- BVU17_06140: histidine kinase [K03406]
- BVU17_06575: methyl-accepting chemotaxis protein [K03406]
- BVU17_07765: methyl-accepting chemotaxis protein [K03406]
- BVU17_11140: histidine kinase [K03406]
- BVU17_11695: MCP domain-containing signal transducer [K03406]
- BVU17_11720: methyl-accepting chemotaxis protein [K03406]
- BVU17_12500: histidine kinase [K03406]
- BVU17_13890: histidine kinase [K03406]
- BVU17_14220: histidine kinase [K03406]
- BVU17_17115: methyl-accepting chemotaxis protein [K03406]
- BVU17_10045: chemotaxis protein CheW [K03408]
- BVU17_12985: chemotaxis protein CheW [K03408]
- BVU17_12995: chemotaxis protein CheA [K03407; EC 2.7.13.3]
- BVU17_12945: response regulator [K03413]
- BVU17_12990: chemotaxis response regulator protein-glutamate methylesterase [K03412; EC 3.1.1.61, 3.5.1.44]
- BVU17_16925: UDP-N-acetylglucosamine 2-epimerase (non-hydrolyzing) [K01791; EC 5.1.3.14]
- BVU17_16930: UDP-glucose 6-dehydrogenase [K02472; EC 1.1.1.336]
- BVU17_06230: pectin esterase [K01051; EC 3.1.1.11]
